# Biosynthesis of siderophore group nonribosomal peptides - Xylanimonas protaetiae
KEGG pathway xya01053
Organism: Xylanimonas protaetiae (Prokaryotes > Bacteria > Actinomycetota > Xylanimonas)
Derived from the reference map by orthology, which does not show that the pathway is active here.
Class: Metabolism > Metabolism of terpenoids and polyketides

[Reactions]
  Chorismate <=> Isochorismate (R01717, EC 5.4.4.2). Catalysed by isochorismate synthase: ET471_15555; menaquinone-specific isochorismate synthase: ET471_07725.
  Isochorismate => (2S,3S)-2,3-Dihydro-2,3-dihydroxybenzoate. Isochorismate + H2O <=> (2S,3S)-2,3-Dihydro-2,3-dihydroxybenzoate + Pyruvate (R03037, EC 3.3.2.1). Catalysed by bifunctional isochorismate lyase / aryl carrier protein: ET471_15545.
  (2S,3S)-2,3-Dihydro-2,3-dihydroxybenzoate => 2,3-Dihydroxybenzoate. (2S,3S)-2,3-Dihydro-2,3-dihydroxybenzoate + NAD+ <=> 2,3-Dihydroxybenzoate + NADH + H+ (R01505, EC 1.3.1.28). Catalysed by 2,3-dihydro-2,3-dihydroxybenzoate dehydrogenase: ET471_15560.
  2,3-Dihydroxybenzoate => Enterochelin. 6 ATP + 3 2,3-Dihydroxybenzoate + 3 L-Serine <=> Enterochelin + 6 AMP + 6 Diphosphate (R07644, EC 6.3.2.14). Catalysed by bifunctional isochorismate lyase / aryl carrier protein: ET471_15545; 2,3-dihydroxybenzoate---[aryl-carrier protein] ligase: entE (ET471_15550); L-serine---[L-seryl-carrier protein] ligase: ET471_15540.
